Organism: Mus musculus (translated from human by orthology)

Regulation collected from pathway and interaction resources:
Pdpk1 (3-phosphoinositide-dependent protein kinase 1) activates [this gene product] [ELM, HPRD, InnateDB, KEGG, LMPID, Lit-BM-17, PhosphoPoint, SPIKE, Sparser, Wang; PMID 10764742, 27554858, 16189514]
Pik3c2a acts on [this gene product] [PhosphoSite; PMID 16125198, 18489133]
Src (Proto-oncogene tyrosine-protein kinase Src) activates [this gene product] [HPRD, HPRD-phos, Kinexus, PhosphoPoint, PhosphoSite, SIGNOR, Wang, dbPTM, iPTMnet, phosphoELM; PMID 11713277, 11891849]
Insr (Insulin receptor) activates [this gene product] [NetworKIN, Wang; PMID 17570479]
Ppp2ca (Serine/threonine-protein phosphatase 2A catalytic subunit alpha isoform) inhibits [this gene product] [DEPOD, KEGG, Wang; PMID 15367694]
Ppp2cb (Serine/threonine-protein phosphatase 2A catalytic subunit beta isoform) inhibits [this gene product] [DEPOD, Wang; PMID 15367694]
Rab2a (Ras-related protein Rab-2A) inhibits [this gene product] [HPRD, SIGNOR; PMID 14570876]
Signalling regulators without a cited paper, each activates [this gene product]: Grb14, Ins1, Ins2 [Wang]; Pdk1 [KEGG]
Signalling regulators without a cited paper, each inhibits [this gene product]: Ppp2r1a, Ppp2r1b, Ppp2r2a, Ppp2r2b, Ppp2r2c, Ppp2r2d [Wang]
Ar (Androgen receptor) regulates transcription of [this gene product] [HTRIdb; PMID 20610535]
Elk1 (ETS domain-containing protein Elk-1) induces transcription of [this gene product] [NTNU.Curated, RegNetwork, TRED, DoRothEA confidence D; PMID 14670960]
Phosphorylation at Tyr264 by Src [SIGNOR; PMID 11713277]
Phosphorylation at Tyr279 by Src [SIGNOR; PMID 11713277]
Phosphorylation at Tyr333 by Src [SIGNOR; PMID 11713277]
Phosphorylation at Thr563 by Pik3c2a [PhosphoSite]
Binding partners, no direction known: Map1lc3a [SPIKE; PMID 20562859]; Prkcz [HINT, IntAct, SPIKE; PMID 11260256, 24375676, 25852190, 32707033, 33961781, 17145710]

Target: Prkci
Identifier: Q62074
Protein name: Protein kinase C iota type